Protein sumoylation in Manihot esculenta

Class: Protein modification. Proteins placed by automatic annotation (unreviewed entries).

Other members. Genes: MANES_11G142100v8 (A0A251JWB1), MANES_04G024600v8 (A0A251L011), MANES_03G104900v8 (A0A2C9W690)
